EMBL GEMs Paraglaciecola arctica BSs20135: Glycerophospholipid metabolism
Organism: Paraglaciecola arctica BSs20135
134 reactions and 18 genes.
The model file names no subsystems; reactions are grouped by the subsystem or pathway that their identifiers have in BiGG, VMH, KEGG or MetaCyc, so a group may be only a fragment of its pathway.

1. Diacylglycerol kinase (n-C16:0), EC 2.7.1.107
   1,2-Diacyl-sn-glycerol (dihexadecanoyl, n-C16:0) + ATP => ADP + H+ + 1,2-dihexadecanoyl-sn-glycerol 3-phosphate  (cytosol)
   Genes: WP_007616035.1

2. CDP-diacylglycerol synthetase (n-C16:0), EC 2.7.7.41
   CTP + H+ + 1,2-dihexadecanoyl-sn-glycerol 3-phosphate => CDP-1,2-dihexadecanoylglycerol + Diphosphate  (cytosol)
   Genes: WP_007621229.1

3. CDPPT160
   CDP-1,2-dihexadecanoylglycerol + Myo-Inositol => CMP + H+ + Phosphatidyl 1D myo inositol  (cytosol)

4. Phosphatidylglycerol synthase (n-C16:0), EC 2.7.8.5
   CDP-1,2-dihexadecanoylglycerol + Glycerol 3-phosphate => CMP + H+ + Phosphatidylglycerophosphate (dihexadecanoyl, n-C16:0)  (cytosol)
   Genes: WP_007617953.1

5. Phosphatidylglycerol phosphate phosphatase (n-C16:0), EC 3.1.3.27
   H2O + Phosphatidylglycerophosphate (dihexadecanoyl, n-C16:0) => Phosphatidylglycerol (dihexadecanoyl, n-C16:0) + Phosphate  (cytosol)
   Genes: WP_007618187.1

6. Phosphatidylserine syntase (n-C16:0), EC 2.7.8.8
   CDP-1,2-dihexadecanoylglycerol + L-Serine => CMP + H+ + Phosphatidylserine (dihexadecanoyl, n-C16:0)  (cytosol)
   Genes: WP_007615651.1

7. Phosphatidylserine decarboxylase (n-C16:0), EC 4.1.1.65
   H+ + Phosphatidylserine (dihexadecanoyl, n-C16:0) => CO2 + Phosphatidylethanolamine (dihexadecanoyl, n-C16:0)  (cytosol)
   Genes: WP_007622026.1

8. Glycerophosphodiester phosphodiesterase (Glycerophosphocholine), EC 3.1.4.46
   Sn-Glycero-3-phosphocholine + H2O => Choline + Glycerol 3-phosphate + H+  (periplasm)
   Genes: WP_007616766.1

9. Glycerophosphodiester phosphodiesterase (Glycerophosphoinositol), EC 3.1.4.44
   Sn-Glycero-3-phospho-1-inositol + H2O => Glycerol 3-phosphate + H+ + Myo-Inositol  (periplasm)
   Genes: WP_007616766.1

10. Lysophospholipase L2 (2-acylglycerophosphotidate, n-C12:0), EC 3.1.1.5
   2-dodecanoyl-sn-glycerol 3-phosphate + H2O => Dodecanoate (n-C12:0) + Glycerol 3-phosphate + 2 H+  (cytosol)
   Genes: WP_007625713.1

11. Glycerol-3-phosphate acyltransferase (C12:0), EC 2.3.1.15
   Dodecanoyl-ACP (n-C12:0ACP) + Glycerol 3-phosphate => 1-dodecanoyl-sn-glycerol 3-phosphate + Acyl carrier protein  (cytosol)
   Genes: WP_007617314.1 or (WP_007617314.1 and WP_007620501.1)

12. 1-tetradecanoyl-sn-glycerol 3-phosphate O-acyltransferase (n-C12:0), EC 2.3.1.51
   1-dodecanoyl-sn-glycerol 3-phosphate + Dodecanoyl-ACP (n-C12:0ACP) => Acyl carrier protein + 1,2-didodecanoyl-sn-glycerol 3-phosphate  (cytosol)
   Genes: WP_007616264.1

13. CDP-diacylglycerol synthetase (n-C12:0), EC 2.7.7.41
   CTP + H+ + 1,2-didodecanoyl-sn-glycerol 3-phosphate => CDP-1,2-didodecanoylglycerol + Diphosphate  (cytosol)
   Genes: WP_007621229.1

14. Phosphatidylglycerol synthase (n-C12:0), EC 2.7.8.5
   CDP-1,2-didodecanoylglycerol + Glycerol 3-phosphate => CMP + H+ + Phosphatidylglycerophosphate (didodecanoyl, n-C12:0)  (cytosol)
   Genes: WP_007617953.1

15. Phosphatidylglycerol phosphate phosphatase (n-C14:0), EC 3.1.3.27
   H2O + Phosphatidylglycerophosphate (didodecanoyl, n-C12:0) => Phosphatidylglycerol (didodecanoyl, n-C12:0) + Phosphate  (cytosol)
   Genes: WP_007618187.1

16. Phosphatidylserine syntase (n-C12:0), EC 2.7.8.8
   CDP-1,2-didodecanoylglycerol + L-Serine => CMP + H+ + Phosphatidylserine (didodecanoyl, n-C12:0)  (cytosol)
   Genes: WP_007615651.1

17. Phosphatidylserine decarboxylase (n-C12:0), EC 4.1.1.65
   H+ + Phosphatidylserine (didodecanoyl, n-C12:0) => CO2 + Phosphatidylethanolamine (didodecanoyl, n-C12:0)  (cytosol)
   Genes: WP_007622026.1

18. Phosphatidate phosphatase (n-C12:0)
   H2O + 1,2-didodecanoyl-sn-glycerol 3-phosphate => 1,2-Diacyl-sn-glycerol (didodecanoyl, n-C12:0) + Phosphate  (cytosol)

19. Diacylglycerol kinase (n-C12:0)
   1,2-Diacyl-sn-glycerol (didodecanoyl, n-C12:0) + ATP => ADP + H+ + 1,2-didodecanoyl-sn-glycerol 3-phosphate  (cytosol)
   Genes: WP_007616035.1

20. Glycerol-3-phosphate acyltransferase (C14:0), EC 2.3.1.15
   Glycerol 3-phosphate + Myristoyl-ACP (n-C14:0ACP) => 1-tetradecanoyl-sn-glycerol 3-phosphate + Acyl carrier protein  (cytosol)
   Genes: WP_007617314.1 or (WP_007617314.1 and WP_007620501.1)

21. 1-tetradecanoyl-sn-glycerol 3-phosphate O-acyltransferase (n-C14:0), EC 2.3.1.51
   1-tetradecanoyl-sn-glycerol 3-phosphate + Myristoyl-ACP (n-C14:0ACP) => Acyl carrier protein + 1,2-ditetradecanoyl-sn-glycerol 3-phosphate  (cytosol)
   Genes: WP_007616264.1

22. CDP-diacylglycerol synthetase (n-C14:0), EC 2.7.7.41
   CTP + H+ + 1,2-ditetradecanoyl-sn-glycerol 3-phosphate => CDP-1,2-ditetradecanoylglycerol + Diphosphate  (cytosol)
   Genes: WP_007621229.1

23. Phosphatidylglycerol synthase (n-C14:0)
   CDP-1,2-ditetradecanoylglycerol + Glycerol 3-phosphate => CMP + H+ + Phosphatidylglycerophosphate (ditetradecanoyl, n-C14:0)  (cytosol)
   Genes: WP_007617953.1

24. Phosphatidylglycerol phosphate phosphatase (n-C14:0)
   H2O + Phosphatidylglycerophosphate (ditetradecanoyl, n-C14:0) => Phosphatidylglycerol (ditetradecanoyl, n-C14:0) + Phosphate  (cytosol)
   Genes: WP_007618187.1

25. Phosphatidylserine syntase (n-C14:0)
   CDP-1,2-ditetradecanoylglycerol + L-Serine => CMP + H+ + Phosphatidylserine (ditetradecanoyl, n-C14:0)  (cytosol)

26. Phosphatidylserine decarboxylase (n-C14:0)
   H+ + Phosphatidylserine (ditetradecanoyl, n-C14:0) => CO2 + Phosphatidylethanolamine (ditetradecanoyl, n-C14:0)  (cytosol)
   Genes: WP_007622026.1

27. Phosphatidate phosphatase (n-C14:0)
   H2O + 1,2-ditetradecanoyl-sn-glycerol 3-phosphate => 1,2-Diacyl-sn-glycerol (ditetradecanoyl, n-C14:0) + Phosphate  (cytosol)

28. Diacylglycerol kinase (n-C14:0)
   1,2-Diacyl-sn-glycerol (ditetradecanoyl, n-C14:0) + ATP => ADP + H+ + 1,2-ditetradecanoyl-sn-glycerol 3-phosphate  (cytosol)
   Genes: WP_007616035.1

29. Glycerol-3-phosphate acyltransferase (C14:1), EC 2.3.1.15
   Glycerol 3-phosphate + Cis-tetradec-7-enoyl-[acyl-carrier protein] (n-C14:1) => 1-tetradec-7-enoyl-sn-glycerol 3-phosphate + Acyl carrier protein  (cytosol)
   Genes: WP_007617314.1 or (WP_007617314.1 and WP_007620501.1)

30. 1-tetradec-7-enoyl-sn-glycerol 3-phosphate O-acyltransferase (n-C14:1), EC 2.3.1.51
   1-tetradec-7-enoyl-sn-glycerol 3-phosphate + Cis-tetradec-7-enoyl-[acyl-carrier protein] (n-C14:1) => Acyl carrier protein + 1,2-ditetradec-7-enoyl-sn-glycerol 3-phosphate  (cytosol)
   Genes: WP_007616264.1

31. CDP-diacylglycerol synthetase (n-C14:1), EC 2.7.7.41
   CTP + H+ + 1,2-ditetradec-7-enoyl-sn-glycerol 3-phosphate => CDP-1,2-ditetradec-7-enoylglycerol + Diphosphate  (cytosol)
   Genes: WP_007621229.1

32. Phosphatidylglycerol synthase (n-C14:1)
   CDP-1,2-ditetradec-7-enoylglycerol + Glycerol 3-phosphate => CMP + H+ + Phosphatidylglycerophosphate (ditetradec-7-enoyl, n-C14:1)  (cytosol)
   Genes: WP_007617953.1

33. Phosphatidylglycerol phosphate phosphatase (n-C14:1)
   H2O + Phosphatidylglycerophosphate (ditetradec-7-enoyl, n-C14:1) => Phosphatidylglycerol (ditetradec-7-enoyl, n-C14:1) + Phosphate  (cytosol)
   Genes: WP_007618187.1

34. Phosphatidylserine syntase (n-C14:1)
   CDP-1,2-ditetradec-7-enoylglycerol + L-Serine => CMP + H+ + Phosphatidylserine (ditetradec-7-enoyl, n-C14:1)  (cytosol)

35. Phosphatidylserine decarboxylase (n-C14:1)
   H+ + Phosphatidylserine (ditetradec-7-enoyl, n-C14:1) => CO2 + Phosphatidylethanolamine (ditetradec-7-enoyl, n-C14:1)  (cytosol)
   Genes: WP_007622026.1

36. Phosphatidate phosphatase (n-C14:1)
   H2O + 1,2-ditetradec-7-enoyl-sn-glycerol 3-phosphate => 1,2-Diacyl-sn-glycerol (ditetradec-7-enoyl, n-C14:1) + Phosphate  (cytosol)

37. Diacylglycerol kinase (n-C14:1)
   1,2-Diacyl-sn-glycerol (ditetradec-7-enoyl, n-C14:1) + ATP => ADP + H+ + 1,2-ditetradec-7-enoyl-sn-glycerol 3-phosphate  (cytosol)
   Genes: WP_007616035.1

38. Glycerol-3-phosphate acyltransferase (C16:0), EC 2.3.1.15
   Glycerol 3-phosphate + Palmitoyl-ACP (n-C16:0ACP) => 1-hexadecanoyl-sn-glycerol 3-phosphate + Acyl carrier protein  (cytosol)
   Genes: WP_007617314.1 or WP_039988740.1 or (WP_007617314.1 and WP_007620501.1)

39. 1-hexadecanoyl-sn-glycerol 3-phosphate O-acyltransferase (n-C16:0), EC 2.3.1.51
   1-hexadecanoyl-sn-glycerol 3-phosphate + Palmitoyl-ACP (n-C16:0ACP) => Acyl carrier protein + 1,2-dihexadecanoyl-sn-glycerol 3-phosphate  (cytosol)
   Genes: WP_007616264.1 or WP_052151442.1

40. Glycerol-3-phosphate acyltransferase (C16:1), EC 2.3.1.15
   Glycerol 3-phosphate + Cis-hexadec-9-enoyl-[acyl-carrier protein] (n-C16:1) => 1-hexadec-9-enoyl-sn-glycerol 3-phosphate + Acyl carrier protein  (cytosol)
   Genes: WP_007617314.1 or WP_039988740.1 or (WP_007617314.1 and WP_007620501.1)

41. 1-hexadec-7-enoyl-sn-glycerol 3-phosphate O-acyltransferase (n-C16:1), EC 2.3.1.51
   1-hexadec-9-enoyl-sn-glycerol 3-phosphate + Cis-hexadec-9-enoyl-[acyl-carrier protein] (n-C16:1) => Acyl carrier protein + 1,2-dihexadec-9-enoyl-sn-glycerol 3-phosphate  (cytosol)
   Genes: WP_007616264.1

42. CDP-diacylglycerol synthetase (n-C16:1), EC 2.7.7.41
   CTP + H+ + 1,2-dihexadec-9-enoyl-sn-glycerol 3-phosphate => CDP-1,2-dihexadec-9-enoylglycerol + Diphosphate  (cytosol)
   Genes: WP_007621229.1

43. Phosphatidylglycerol synthase (n-C16:1), EC 2.7.8.5
   CDP-1,2-dihexadec-9-enoylglycerol + Glycerol 3-phosphate => CMP + H+ + Phosphatidylglycerophosphate (dihexadec-9-enoyl, n-C16:1)  (cytosol)
   Genes: WP_007617953.1

44. Phosphatidylglycerol phosphate phosphatase (n-C16:1), EC 3.1.3.27
   H2O + Phosphatidylglycerophosphate (dihexadec-9-enoyl, n-C16:1) => Phosphatidylglycerol (dihexadec-9-enoyl, n-C16:1) + Phosphate  (cytosol)
   Genes: WP_007618187.1

45. Phosphatidylserine syntase (n-C16:1), EC 2.7.8.8
   CDP-1,2-dihexadec-9-enoylglycerol + L-Serine => CMP + H+ + Phosphatidylserine (dihexadec-9-enoyl, n-C16:1)  (cytosol)
   Genes: WP_007615651.1

46. Phosphatidylserine decarboxylase (n-C16:1), EC 4.1.1.65
   H+ + Phosphatidylserine (dihexadec-9-enoyl, n-C16:1) => CO2 + Phosphatidylethanolamine (dihexadec-9enoyl, n-C16:1)  (cytosol)
   Genes: WP_007622026.1

47. Glycerol-3-phosphate acyltransferase (C18:0), EC 2.3.1.15
   Glycerol 3-phosphate + Octadecanoyl-ACP (n-C18:0ACP) => 1-octadecanoyl-sn-glycerol 3-phosphate + Acyl carrier protein  (cytosol)
   Genes: WP_007617314.1 or WP_039988740.1 or (WP_007617314.1 and WP_007620501.1)

48. 1-octadecanoyl-sn-glycerol 3-phosphate O-acyltransferase (n-C18:0), EC 2.3.1.51
   1-octadecanoyl-sn-glycerol 3-phosphate + Octadecanoyl-ACP (n-C18:0ACP) => Acyl carrier protein + 1,2-dioctadecanoyl-sn-glycerol 3-phosphate  (cytosol)
   Genes: WP_007616264.1

49. CDP-diacylglycerol synthetase (n-C18:0), EC 2.7.7.41
   CTP + H+ + 1,2-dioctadecanoyl-sn-glycerol 3-phosphate => CDP-1,2-dioctadecanoylglycerol + Diphosphate  (cytosol)
   Genes: WP_007621229.1

50. Phosphatidylglycerol synthase (n-C18:0), EC 2.7.8.5
   CDP-1,2-dioctadecanoylglycerol + Glycerol 3-phosphate => CMP + H+ + Phosphatidylglycerophosphate (dioctadecanoyl, n-C18:0)  (cytosol)
   Genes: WP_007617953.1

51. Phosphatidylglycerol phosphate phosphatase (n-C18:0), EC 3.1.3.27
   H2O + Phosphatidylglycerophosphate (dioctadecanoyl, n-C18:0) => Phosphatidylglycerol (dioctadecanoyl, n-C18:0) + Phosphate  (cytosol)
   Genes: WP_007618187.1

52. Phosphatidylserine syntase (n-C18:0), EC 2.7.8.8
   CDP-1,2-dioctadecanoylglycerol + L-Serine => CMP + H+ + Phosphatidylserine (dioctadecanoyl, n-C18:0)  (cytosol)
   Genes: WP_007615651.1

53. Phosphatidylserine decarboxylase (n-C18:0), EC 4.1.1.65
   H+ + Phosphatidylserine (dioctadecanoyl, n-C18:0) => CO2 + Phosphatidylethanolamine (dioctadecanoyl, n-C18:0)  (cytosol)
   Genes: WP_007622026.1

54. Phosphatidate phosphatase (n-C18:0)
   H2O + 1,2-dioctadecanoyl-sn-glycerol 3-phosphate => 1,2-Diacyl-sn-glycerol (dioctadecanoyl, n-C18:0) + Phosphate  (cytosol)

55. Diacylglycerol kinase (n-C18:0)
   1,2-Diacyl-sn-glycerol (dioctadecanoyl, n-C18:0) + ATP => ADP + H+ + 1,2-dioctadecanoyl-sn-glycerol 3-phosphate  (cytosol)
   Genes: WP_007616035.1

56. Glycerol-3-phosphate acyltransferase (C18:1), EC 2.3.1.15
   Glycerol 3-phosphate + Cis-octadec-11-enoyl-[acyl-carrier protein] (n-C18:1) => 1-octadec-11-enoyl-sn-glycerol 3-phosphate + Acyl carrier protein  (cytosol)
   Genes: WP_007617314.1 or WP_039988740.1 or (WP_007617314.1 and WP_007620501.1)

57. 1-octadec-7-enoyl-sn-glycerol 3-phosphate O-acyltransferase (n-C18:1), EC 2.3.1.51
   1-octadec-11-enoyl-sn-glycerol 3-phosphate + Cis-octadec-11-enoyl-[acyl-carrier protein] (n-C18:1) => Acyl carrier protein + 1,2-dioctadec-11-enoyl-sn-glycerol 3-phosphate  (cytosol)
   Genes: WP_007616264.1

58. CDP-diacylglycerol synthetase (n-C18:1), EC 2.7.7.41
   CTP + H+ + 1,2-dioctadec-11-enoyl-sn-glycerol 3-phosphate => CDP-1,2-dioctadec-11-enoylglycerol + Diphosphate  (cytosol)
   Genes: WP_007621229.1

59. Phosphatidylglycerol synthase (n-C18:1), EC 2.7.8.5
   CDP-1,2-dioctadec-11-enoylglycerol + Glycerol 3-phosphate => CMP + H+ + Phosphatidylglycerophosphate (dioctadec-11-enoyl, n-C18:1)  (cytosol)
   Genes: WP_007617953.1

60. Phosphatidylglycerol phosphate phosphatase (n-C18:1), EC 3.1.3.27
   H2O + Phosphatidylglycerophosphate (dioctadec-11-enoyl, n-C18:1) => Phosphatidylglycerol (dioctadec-11-enoyl, n-C18:1) + Phosphate  (cytosol)
   Genes: WP_007618187.1

61. Phosphatidylserine syntase (n-C18:1), EC 2.7.8.8
   CDP-1,2-dioctadec-11-enoylglycerol + L-Serine => CMP + H+ + Phosphatidylserine (dioctadec-11-enoyl, n-C18:1)  (cytosol)
   Genes: WP_007615651.1

62. Phosphatidylserine decarboxylase (n-C18:1), EC 4.1.1.65
   H+ + Phosphatidylserine (dioctadec-11-enoyl, n-C18:1) => CO2 + Phosphatidylethanolamine (dioctadec-11-enoyl, n-C18:1)  (cytosol)
   Genes: WP_007622026.1

63. Glycerol 3 phosphate dehydrogenase  menaquinone 7
   Glycerol 3-phosphate + Menaquinone 7 => Dihydroxyacetone phosphate + Menaquinol 7  (cytosol)
   Genes: WP_007624349.1

64. Glycerol-3-phosphate dehydrogenase (NADP), EC 1.1.1.94
   Dihydroxyacetone phosphate + H+ + Nicotinamide adenine dinucleotide phosphate - reduced => Glycerol 3-phosphate + Nicotinamide adenine dinucleotide phosphate  (cytosol)
   Genes: WP_007622012.1

65. Lysophospholipase L2 (2-acylglycerophosphotidate, n-C14:0), EC 3.1.1.5
   2-tetradecanoyl-sn-glycerol 3-phosphate + H2O => Glycerol 3-phosphate + 2 H+ + Tetradecanoate (n-C14:0)  (cytosol)
   Genes: WP_007625713.1

66. Lysophospholipase L2 (2-acylglycerophosphotidate, n-C14:1), EC 3.1.1.5
   2-tetradec-7-enoyl-sn-glycerol 3-phosphate + H2O => Glycerol 3-phosphate + 2 H+ + Tetradecenoate (n-C14:1)  (cytosol)
   Genes: WP_007625713.1

67. Lysophospholipase L2 (2-acylglycerophosphotidate, n-C16:0), EC 3.1.1.5
   2-hexadecanoyl-sn-glycerol 3-phosphate + H2O => Glycerol 3-phosphate + 2 H+ + Hexadecanoate (n-C16:0)  (cytosol)
   Genes: WP_007625713.1

68. Lysophospholipase L2 (2-acylglycerophosphotidate, n-C16:1)
   2-hexadec-9-enoyl-sn-glycerol 3-phosphate + H2O => Glycerol 3-phosphate + 2 H+ + Hexadecenoate (n-C16:1)  (cytosol)
   Genes: WP_007625713.1

69. Lysophospholipase L2 (2-acylglycerophosphotidate, n-C18:0), EC 3.1.1.5
   2-octadecanoyl-sn-glycerol 3-phosphate + H2O => Glycerol 3-phosphate + 2 H+ + Octadecanoate (n-C18:0)  (cytosol)
   Genes: WP_007625713.1

70. Lysophospholipase L2 (2-acylglycerophosphotidate, n-C18:1)
   2-octadec-11-enoyl-sn-glycerol 3-phosphate + H2O => Glycerol 3-phosphate + 2 H+ + Octadecenoate (n-C18:1)  (cytosol)
   Genes: WP_007625713.1

71. Lysophospholipase L2 (2-acylglycerophosphoethanolamine, n-C12:0)
   2-Acyl-sn-glycero-3-phosphoethanolamine (n-C12:0) + H2O => Dodecanoate (n-C12:0) + Sn-Glycero-3-phosphoethanolamine + H+  (cytosol)
   Genes: WP_007625713.1

72. Glycerophosphodiester phosphodiesterase (Glycerophosphoethanolamine), EC 3.1.4.46
   Sn-Glycero-3-phosphoethanolamine + H2O => Ethanolamine + Glycerol 3-phosphate + H+  (cytosol)
   Genes: WP_007616766.1

73. Lysophospholipase L2 (2-acylglycerophosphoethanolamine, n-C14:0)
   2-Acyl-sn-glycero-3-phosphoethanolamine (n-C14:0) + H2O => Sn-Glycero-3-phosphoethanolamine + H+ + Tetradecanoate (n-C14:0)  (cytosol)
   Genes: WP_007625713.1

74. Lysophospholipase L2 (2-acylglycerophosphoethanolamine, n-C14:1)
   2-Acyl-sn-glycero-3-phosphoethanolamine (n-C14:1) + H2O => Sn-Glycero-3-phosphoethanolamine + H+ + Tetradecenoate (n-C14:1)  (cytosol)
   Genes: WP_007625713.1

75. Lysophospholipase L2 (2-acylglycerophosphoethanolamine, n-C16:0), EC 3.1.1.5
   2-Acyl-sn-glycero-3-phosphoethanolamine (n-C16:0) + H2O => Sn-Glycero-3-phosphoethanolamine + H+ + Hexadecanoate (n-C16:0)  (cytosol)
   Genes: WP_007616171.1 or WP_007625713.1

76. Lysophospholipase L2 (2-acylglycerophosphoethanolamine, n-C16:1)
   2-Acyl-sn-glycero-3-phosphoethanolamine (n-C16:1) + H2O => Sn-Glycero-3-phosphoethanolamine + H+ + Hexadecenoate (n-C16:1)  (cytosol)
   Genes: WP_007625713.1

77. Lysophospholipase L2 (2-acylglycerophosphoethanolamine, n-C18:0), EC 3.1.1.5
   2-Acyl-sn-glycero-3-phosphoethanolamine (n-C18:0) + H2O => Sn-Glycero-3-phosphoethanolamine + H+ + Octadecanoate (n-C18:0)  (cytosol)
   Genes: WP_007616171.1 or WP_007625713.1

78. Lysophospholipase L2 (2-acylglycerophosphoethanolamine, n-C18:1)
   2-Acyl-sn-glycero-3-phosphoethanolamine (n-C18:1) + H2O => Sn-Glycero-3-phosphoethanolamine + H+ + Octadecenoate (n-C18:1)  (cytosol)
   Genes: WP_007625713.1

79. Lysophospholipase L2 (2-acylglycerophosphoglycerol, n-C12:0)
   2-Acyl-sn-glycero-3-phosphoglycerol (n-C12:0) + H2O => Dodecanoate (n-C12:0) + Glycerophosphoglycerol + H+  (cytosol)
   Genes: WP_007625713.1

80. Glycerophosphodiester phosphodiesterase (Glycerophosphoglycerol), EC 3.1.4.46
   Glycerophosphoglycerol + H2O => Glycerol + Glycerol 3-phosphate + H+  (cytosol)
   Genes: WP_007616766.1

81. Lysophospholipase L2 (2-acylglycerophosphoglycerol, n-C14:0)
   2-Acyl-sn-glycero-3-phosphoglycerol (n-C14:0) + H2O => Glycerophosphoglycerol + H+ + Tetradecanoate (n-C14:0)  (cytosol)
   Genes: WP_007625713.1

82. Lysophospholipase L2 (2-acylglycerophosphoglycerol, n-C14:1)
   2-Acyl-sn-glycero-3-phosphoglycerol (n-C14:1) + H2O => Glycerophosphoglycerol + H+ + Tetradecenoate (n-C14:1)  (cytosol)
   Genes: WP_007625713.1

83. Lysophospholipase L2 (2-acylglycerophosphoglycerol, n-C16:0)
   2-Acyl-sn-glycero-3-phosphoglycerol (n-C16:0) + H2O => Glycerophosphoglycerol + H+ + Hexadecanoate (n-C16:0)  (cytosol)
   Genes: WP_007625713.1

84. Lysophospholipase L2 (2-acylglycerophosphoglycerol, n-C16:1)
   2-Acyl-sn-glycero-3-phosphoglycerol (n-C16:1) + H2O => Glycerophosphoglycerol + H+ + Hexadecenoate (n-C16:1)  (cytosol)
   Genes: WP_007625713.1

85. Lysophospholipase L2 (2-acylglycerophosphoglycerol, n-C18:0)
   2-Acyl-sn-glycero-3-phosphoglycerol (n-C18:0) + H2O => Glycerophosphoglycerol + H+ + Octadecanoate (n-C18:0)  (cytosol)
   Genes: WP_007625713.1

86. Lysophospholipase L2 (2-acylglycerophosphoglycerol, n-C18:1)
   2-Acyl-sn-glycero-3-phosphoglycerol (n-C18:1) + H2O => Glycerophosphoglycerol + H+ + Octadecenoate (n-C18:1)  (cytosol)
   Genes: WP_007625713.1

87. Phosphatidylglycerol phosphate phosphatase (periplasm, n-C14:0), EC 3.1.3.27
   H2O + Phosphatidylglycerophosphate (didodecanoyl, n-C12:0) => Phosphatidylglycerol (didodecanoyl, n-C12:0) + Phosphate  (periplasm)
   Genes: WP_007618187.1

88. Cardiolipin synthase (periplasmic, n-C12:0)
   2 Phosphatidylglycerol (didodecanoyl, n-C12:0) <=> Cardiolipin (tetradodecanoyl, n-C12:0) + Glycerol  (periplasm)
   Genes: WP_007622327.1

89. Cardiolipin hydrolase (periplasm, n-C12:0)
   Cardiolipin (tetradodecanoyl, n-C12:0) + H2O => H+ + 1,2-didodecanoyl-sn-glycerol 3-phosphate + Phosphatidylglycerol (didodecanoyl, n-C12:0)  (periplasm)

90. Phospholipase A1 (phosphatidate, n-C12:0) (periplasm), EC 3.1.1.32
   H2O + 1,2-didodecanoyl-sn-glycerol 3-phosphate => 2-dodecanoyl-sn-glycerol 3-phosphate + Dodecanoate (n-C12:0)  (periplasm)
   Genes: WP_007624022.1

91. Phospholipase A1 (phosphatidylglycerol, n-C12:0) (periplasm)
   H2O + Phosphatidylglycerol (didodecanoyl, n-C12:0) => 2-Acyl-sn-glycero-3-phosphoglycerol (n-C12:0) + Dodecanoate (n-C12:0) + H+  (periplasm)
   Genes: WP_007624022.1

92. Cardiolipin synthase (periplasmic, n-C14:0)
   2 Phosphatidylglycerol (ditetradecanoyl, n-C14:0) <=> Cardiolipin (tetratetradecanoyl, n-C14:0) + Glycerol  (periplasm)
   Genes: WP_007622327.1

93. Cardiolipin hydrolase (periplasm, n-C14:0)
   Cardiolipin (tetratetradecanoyl, n-C14:0) + H2O => H+ + 1,2-ditetradecanoyl-sn-glycerol 3-phosphate + Phosphatidylglycerol (ditetradecanoyl, n-C14:0)  (periplasm)

94. Phospholipase A1 (phosphatidate, n-C14:0) (periplasm), EC 3.1.1.32
   H2O + 1,2-ditetradecanoyl-sn-glycerol 3-phosphate => 2-tetradecanoyl-sn-glycerol 3-phosphate + Tetradecanoate (n-C14:0)  (periplasm)
   Genes: WP_007624022.1

95. Phospholipase A1 (phosphatidylglycerol, n-C14:0) (periplasm)
   H2O + Phosphatidylglycerol (ditetradecanoyl, n-C14:0) => 2-Acyl-sn-glycero-3-phosphoglycerol (n-C14:0) + H+ + Tetradecanoate (n-C14:0)  (periplasm)
   Genes: WP_007624022.1

96. Phospholipase A2 (phosphatidylglycerol, n-C14:0) (periplasm)
   H2O + Phosphatidylglycerol (ditetradecanoyl, n-C14:0) => 1-Acyl-sn-glycero-3-phosphoglycerol (n-C14:0) + H+ + Tetradecanoate (n-C14:0)  (periplasm)
   Genes: WP_007624022.1

97. Lysophospholipase L1 (2-acylglycerophosphoglycerol, n-C14:0) (periplasm)
   1-Acyl-sn-glycero-3-phosphoglycerol (n-C14:0) + H2O => Glycerophosphoglycerol + H+ + Tetradecanoate (n-C14:0)  (periplasm)

98. Glycerophosphodiester phosphodiesterase (Glycerophosphoglycerol), EC 3.1.4.46
   Glycerophosphoglycerol + H2O => Glycerol + Glycerol 3-phosphate + H+  (periplasm)
   Genes: WP_007616766.1

99. Cardiolipin synthase (periplasmic, n-C14:1)
   2 Phosphatidylglycerol (ditetradec-7-enoyl, n-C14:1) <=> Cardiolipin (tetratetradec-7-enoyl, n-C14:1) + Glycerol  (periplasm)
   Genes: WP_007622327.1

100. Cardiolipin hydrolase (periplasm, n-C14:1)
   Cardiolipin (tetratetradec-7-enoyl, n-C14:1) + H2O => H+ + 1,2-ditetradec-7-enoyl-sn-glycerol 3-phosphate + Phosphatidylglycerol (ditetradec-7-enoyl, n-C14:1)  (periplasm)

101. Phospholipase A1 (phosphatidate, n-C14:1) (periplasm), EC 3.1.1.32
   H2O + 1,2-ditetradec-7-enoyl-sn-glycerol 3-phosphate => 2-tetradec-7-enoyl-sn-glycerol 3-phosphate + Tetradecenoate (n-C14:1)  (periplasm)
   Genes: WP_007624022.1

102. Phospholipase A1 (phosphatidylglycerol, n-C14:1) (periplasm)
   H2O + Phosphatidylglycerol (ditetradec-7-enoyl, n-C14:1) => 2-Acyl-sn-glycero-3-phosphoglycerol (n-C14:1) + H+ + Tetradecenoate (n-C14:1)  (periplasm)
   Genes: WP_007624022.1

103. Cardiolipin synthase (periplasmic, n-C16:0)
   2 Phosphatidylglycerol (dihexadecanoyl, n-C16:0) <=> Cardiolipin (tetrahexadecanoyl, n-C16:0) + Glycerol  (periplasm)
   Genes: WP_007622327.1

104. Cardiolipin hydrolase (periplasm, n-C16:0)
   Cardiolipin (tetrahexadecanoyl, n-C16:0) + H2O => H+ + 1,2-dihexadecanoyl-sn-glycerol 3-phosphate + Phosphatidylglycerol (dihexadecanoyl, n-C16:0)  (periplasm)

105. Phospholipase A1 (phosphatidate, n-C16:0) (periplasm), EC 3.1.1.32
   H2O + 1,2-dihexadecanoyl-sn-glycerol 3-phosphate => 2-hexadecanoyl-sn-glycerol 3-phosphate + Hexadecanoate (n-C16:0)  (periplasm)
   Genes: WP_007624022.1

106. Phospholipase A1 (phosphatidylglycerol, n-C16:0) (periplasm)
   H2O + Phosphatidylglycerol (dihexadecanoyl, n-C16:0) => 2-Acyl-sn-glycero-3-phosphoglycerol (n-C16:0) + H+ + Hexadecanoate (n-C16:0)  (periplasm)
   Genes: WP_007624022.1

107. Cardiolipin synthase (periplasmic, n-C16:1)
   2 Phosphatidylglycerol (dihexadec-9-enoyl, n-C16:1) <=> Cardiolipin (tetrahexadec-9-enoyl, n-C16:1) + Glycerol  (periplasm)
   Genes: WP_007622327.1

108. Cardiolipin hydrolase (periplasm, n-C16:1)
   Cardiolipin (tetrahexadec-9-enoyl, n-C16:1) + H2O => H+ + 1,2-dihexadec-9-enoyl-sn-glycerol 3-phosphate + Phosphatidylglycerol (dihexadec-9-enoyl, n-C16:1)  (periplasm)

109. Phospholipase A1 (phosphatidate, n-C16:1) (periplasm)
   H2O + 1,2-dihexadec-9-enoyl-sn-glycerol 3-phosphate => 2-hexadec-9-enoyl-sn-glycerol 3-phosphate + Hexadecenoate (n-C16:1)  (periplasm)
   Genes: WP_007624022.1

110. Phospholipase A1 (phosphatidylglycerol, n-C16:1) (periplasm)
   H2O + Phosphatidylglycerol (dihexadec-9-enoyl, n-C16:1) => 2-Acyl-sn-glycero-3-phosphoglycerol (n-C16:1) + H+ + Hexadecenoate (n-C16:1)  (periplasm)
   Genes: WP_007624022.1

111. Cardiolipin synthase (periplasmic, n-C18:0)
   2 Phosphatidylglycerol (dioctadecanoyl, n-C18:0) <=> Cardiolipin (tetraoctadecanoyl, n-C18:0) + Glycerol  (periplasm)
   Genes: WP_007622327.1

112. Cardiolipin hydrolase (periplasm, n-C18:0)
   Cardiolipin (tetraoctadecanoyl, n-C18:0) + H2O => H+ + 1,2-dioctadecanoyl-sn-glycerol 3-phosphate + Phosphatidylglycerol (dioctadecanoyl, n-C18:0)  (periplasm)

113. Phospholipase A1 (phosphatidate, n-C18:0) (periplasm), EC 3.1.1.32
   H2O + 1,2-dioctadecanoyl-sn-glycerol 3-phosphate => 2-octadecanoyl-sn-glycerol 3-phosphate + Octadecanoate (n-C18:0)  (periplasm)
   Genes: WP_007624022.1

114. Phospholipase A1 (phosphatidylglycerol, n-C18:0) (periplasm)
   H2O + Phosphatidylglycerol (dioctadecanoyl, n-C18:0) => 2-Acyl-sn-glycero-3-phosphoglycerol (n-C18:0) + H+ + Octadecanoate (n-C18:0)  (periplasm)
   Genes: WP_007624022.1

115. Cardiolipin synthase (periplasmic, n-C18:1)
   2 Phosphatidylglycerol (dioctadec-11-enoyl, n-C18:1) <=> Cardiolipin (tetraoctadec-11-enoyl, n-C18:1) + Glycerol  (periplasm)
   Genes: WP_007622327.1

116. Cardiolipin hydrolase (periplasm, n-C18:1)
   Cardiolipin (tetraoctadec-11-enoyl, n-C18:1) + H2O => H+ + 1,2-dioctadec-11-enoyl-sn-glycerol 3-phosphate + Phosphatidylglycerol (dioctadec-11-enoyl, n-C18:1)  (periplasm)

117. Phospholipase A1 (phosphatidate, n-C18:1) (periplasm)
   H2O + 1,2-dioctadec-11-enoyl-sn-glycerol 3-phosphate => 2-octadec-11-enoyl-sn-glycerol 3-phosphate + Octadecenoate (n-C18:1)  (periplasm)
   Genes: WP_007624022.1

118. Phospholipase A1 (phosphatidylglycerol, n-C18:1) (periplasm)
   H2O + Phosphatidylglycerol (dioctadec-11-enoyl, n-C18:1) => 2-Acyl-sn-glycero-3-phosphoglycerol (n-C18:1) + H+ + Octadecenoate (n-C18:1)  (periplasm)
   Genes: WP_007624022.1

119. Phosphatidylglycerol phosphate phosphatase (periplasm, n-C14:0)
   H2O + Phosphatidylglycerophosphate (ditetradecanoyl, n-C14:0) => Phosphatidylglycerol (ditetradecanoyl, n-C14:0) + Phosphate  (periplasm)
   Genes: WP_007618187.1

120. Phosphatidylglycerol phosphate phosphatase (periplasm, n-C14:1)
   H2O + Phosphatidylglycerophosphate (ditetradec-7-enoyl, n-C14:1) => Phosphatidylglycerol (ditetradec-7-enoyl, n-C14:1) + Phosphate  (periplasm)
   Genes: WP_007618187.1

121. Phosphatidylglycerol phosphate phosphatase (periplasm, n-C16:0), EC 3.1.3.27
   H2O + Phosphatidylglycerophosphate (dihexadecanoyl, n-C16:0) => Phosphatidylglycerol (dihexadecanoyl, n-C16:0) + Phosphate  (periplasm)
   Genes: WP_007618187.1

122. Phosphatidylglycerol phosphate phosphatase (periplasm, n-C16:1), EC 3.1.3.27
   H2O + Phosphatidylglycerophosphate (dihexadec-9-enoyl, n-C16:1) => Phosphatidylglycerol (dihexadec-9-enoyl, n-C16:1) + Phosphate  (periplasm)
   Genes: WP_007618187.1

123. Phosphatidylglycerol phosphate phosphatase (periplasm, n-C18:0), EC 3.1.3.27
   H2O + Phosphatidylglycerophosphate (dioctadecanoyl, n-C18:0) => Phosphatidylglycerol (dioctadecanoyl, n-C18:0) + Phosphate  (periplasm)
   Genes: WP_007618187.1

124. Phosphatidylglycerol phosphate phosphatase (periplasm, n-C18:1), EC 3.1.3.27
   H2O + Phosphatidylglycerophosphate (dioctadec-11-enoyl, n-C18:1) => Phosphatidylglycerol (dioctadec-11-enoyl, n-C18:1) + Phosphate  (periplasm)
   Genes: WP_007618187.1

125. Phospholipase A1 (phosphatidylethanolamine, n-C12:0) (periplasm)
   H2O + Phosphatidylethanolamine (didodecanoyl, n-C12:0) => 2-Acyl-sn-glycero-3-phosphoethanolamine (n-C12:0) + Dodecanoate (n-C12:0) + H+  (periplasm)
   Genes: WP_007624022.1

126. Phospholipase A1 (phosphatidylethanolamine, n-C14:0) (periplasm)
   H2O + Phosphatidylethanolamine (ditetradecanoyl, n-C14:0) => 2-Acyl-sn-glycero-3-phosphoethanolamine (n-C14:0) + H+ + Tetradecanoate (n-C14:0)  (periplasm)
   Genes: WP_007624022.1

127. Phospholipase A1 (phosphatidylethanolamine, n-C14:1) (periplasm)
   H2O + Phosphatidylethanolamine (ditetradec-7-enoyl, n-C14:1) => 2-Acyl-sn-glycero-3-phosphoethanolamine (n-C14:1) + H+ + Tetradecenoate (n-C14:1)  (periplasm)
   Genes: WP_007624022.1

128. Phospholipase A1 (phosphatidylethanolamine, n-C16:0) (periplasm), EC 3.1.1.32
   H2O + Phosphatidylethanolamine (dihexadecanoyl, n-C16:0) => 2-Acyl-sn-glycero-3-phosphoethanolamine (n-C16:0) + H+ + Hexadecanoate (n-C16:0)  (periplasm)
   Genes: WP_007624022.1

129. Phospholipase A1 (phosphatidylethanolamine, n-C16:1) (periplasm)
   H2O + Phosphatidylethanolamine (dihexadec-9enoyl, n-C16:1) => 2-Acyl-sn-glycero-3-phosphoethanolamine (n-C16:1) + H+ + Hexadecenoate (n-C16:1)  (periplasm)
   Genes: WP_007624022.1

130. Phospholipase A1 (phosphatidylethanolamine, n-C18:0) (periplasm), EC 3.1.1.32
   H2O + Phosphatidylethanolamine (dioctadecanoyl, n-C18:0) => 2-Acyl-sn-glycero-3-phosphoethanolamine (n-C18:0) + H+ + Octadecanoate (n-C18:0)  (periplasm)
   Genes: WP_007624022.1

131. Phospholipase A1 (phosphatidylethanolamine, n-C18:1) (periplasm)
   H2O + Phosphatidylethanolamine (dioctadec-11-enoyl, n-C18:1) => 2-Acyl-sn-glycero-3-phosphoethanolamine (n-C18:1) + H+ + Octadecenoate (n-C18:1)  (periplasm)
   Genes: WP_007624022.1

132. Phospholipase A2 (phosphatidylethanolamine, n-C14:0) (periplasm)
   H2O + Phosphatidylethanolamine (ditetradecanoyl, n-C14:0) => 1-Acyl-sn-glycero-3-phosphoethanolamine (n-C14:0) + H+ + Tetradecanoate (n-C14:0)  (periplasm)
   Genes: WP_007624022.1

133. Lysophospholipase L1 (2-acylglycerophosphoethanolamine, n-C14:0) (periplasm)
   1-Acyl-sn-glycero-3-phosphoethanolamine (n-C14:0) + H2O => Sn-Glycero-3-phosphoethanolamine + H+ + Tetradecanoate (n-C14:0)  (periplasm)

134. Glycerophosphodiester phosphodiesterase (Glycerophosphoethanolamine), EC 3.1.4.46
   Sn-Glycero-3-phosphoethanolamine + H2O => Ethanolamine + Glycerol 3-phosphate + H+  (periplasm)
   Genes: WP_007616766.1

Genes: WP_007616264.1, WP_052151442.1, WP_007622327.1, WP_007616035.1, WP_007621229.1, WP_007617314.1, WP_007620501.1, WP_039988740.1, WP_007622012.1, WP_007624349.1, WP_007616766.1, WP_007625713.1, WP_007616171.1, WP_007618187.1, WP_007617953.1, WP_007624022.1, WP_007622026.1, WP_007615651.1